Organism: Bacteroides xylanisolvens XB1A
Category: Metabolite Pathway / Metabolic
Propagated by homology from SMP0002056

Proteins
Malate dehydrogenase; Uncharacterized protein

Genes in the diagram
BXY_20090, BXY_17090, BXY_48040

Compounds and other labels in the diagram
Acetic acid; Diacetylchitobiose; Diacetylchitobiose-6-phosphate; Glucosamine; N'-monoacetylchitobiose-6'-phosphate; N-Acetyl-D-Glucosamine 6-Phosphate; Water

Summary
Diacetylchitobiose (also known as N,N'-diacetylchitobiose and chitobiose) is a sole source of carbon for E.coli. PTS system mannitol-specific EIICBA component facilitates the imports of diacetylchitobiose as well as the phosphorylation to diacetylchitobiose 6'-phosphate. Later on, diacetylchitobiose 6'-phosphate is hydrolyzed to N-monoacetylchitobiose 6'-phosphate, which also produce acetic acid. N-monoacetylchitobiose 6'-phosphate undergoes further hydrolyzation to form N-Acetyl-D-Glucosamine 6-Phosphate and glucosamine by monoacetylchitobiose-6-phosphate hydrolase.

Pathway: Chitobiose Degradation (SMP0469212, PW488981)